Cell cycle organisation > mitosis and meiosis > meiotic recombination > meiotic crossover > class II interference-insensitive crossover pathway > MUS81-independent pathway
Carica papaya, MapMan bin assignment (PLAZA 5.0)

Identifier: 13.3.5.5.2.2
Parent bin: Cell cycle organisation > mitosis and meiosis > meiotic recombination > meiotic crossover > class II interference-insensitive crossover pathway
Child terms with annotated genes: Cell cycle organisation > mitosis and meiosis > meiotic recombination > meiotic crossover > class II interference-insensitive crossover pathway > MUS81-independent pathway > endonuclease (FAN1) (1); Cell cycle organisation > mitosis and meiosis > meiotic recombination > meiotic crossover > class II interference-insensitive crossover pathway > MUS81-independent pathway > meiotic crossover formation factor (FANCD2) (1); Cell cycle organisation > mitosis and meiosis > meiotic recombination > meiotic crossover > class II interference-insensitive crossover pathway > MUS81-independent pathway > crosslink repair helicase (HRQ1) (1)

Cell cycle organisation > mitosis and meiosis > meiotic recombination > meiotic crossover > class II interference-insensitive crossover pathway > MUS81-independent pathway > endonuclease (FAN1) (1):
Cpa.g.sc8.308

Cell cycle organisation > mitosis and meiosis > meiotic recombination > meiotic crossover > class II interference-insensitive crossover pathway > MUS81-independent pathway > meiotic crossover formation factor (FANCD2) (1):
Cpa.g.sc8.299

Cell cycle organisation > mitosis and meiosis > meiotic recombination > meiotic crossover > class II interference-insensitive crossover pathway > MUS81-independent pathway > crosslink repair helicase (HRQ1) (1):
Cpa.g.sc3.237
